# Pyrimidine Metabolism (SMP0443320)

Organism: Escherichia coli (strain B / BL21-DE3)
Category: Metabolite Pathway / Metabolic
Propagated by homology from SMP0000959

## Description
The metabolism of pyrimidines begins with L-glutamine interacting with water molecule and a hydrogen carbonate through an ATP driven carbamoyl phosphate synthetase resulting in a hydrogen ion, an ADP, a phosphate, an L-glutamic acid and a carbamoyl phosphate. The latter compound interacts with an L-aspartic acid through a aspartate transcarbamylase resulting in a phosphate, a hydrogen ion and a N-carbamoyl-L-aspartate. The latter compound interacts with a hydrogen ion through a dihydroorotase resulting in the release of a water molecule and a 4,5-dihydroorotic acid. This compound interacts with an ubiquinone-1 through a dihydroorotate dehydrogenase, type 2 resulting in a release of an ubiquinol-1 and an orotic acid. The orotic acid then interacts with a phosphoribosyl pyrophosphate through a orotate phosphoribosyltransferase resulting in a pyrophosphate and an orotidylic acid. The latter compound then interacts with a hydrogen ion through an orotidine-5 '-phosphate decarboxylase, resulting in an release of carbon dioxide and an Uridine 5' monophosphate. The Uridine 5' monophosphate process to get phosphorylated by an ATP driven UMP kinase resulting in the release of an ADP and an Uridine 5--diphosphate. Uridine 5-diphosphate can be metabolized in multiple ways in order to produce a Deoxyuridine triphosphate. 1.-Uridine 5-diphosphate interacts with a reduced thioredoxin through a ribonucleoside diphosphate reductase 1 resulting in the release of a water molecule and an oxidized thioredoxin and an dUDP. The dUDP is then phosphorylated by an ATP through a nucleoside diphosphate kinase resulting in the release of an ADP and a DeoxyUridine triphosphate. 2.-Uridine 5-diphosphate interacts with a reduced NrdH glutaredoxin-like protein through a Ribonucleoside-diphosphate reductase 1 resulting in a release of a water molecule, an oxidized NrdH glutaredoxin-like protein and a dUDP. The dUDP is then phosphorylated by an ATP through a nucleoside diphosphate kinase resulting in the release of an ADP and a DeoxyUridine triphosphate. 3.-Uridine 5-diphosphate is phosphorylated by an ATP-driven nucleoside diphosphate kinase resulting in an ADP and an Uridinetriphosphate. The latter compound interacts with a reduced flavodoxin through ribonucleoside-triphosphate reductase resulting in the release of an oxidized flavodoxin, a water molecule and a Deoxyuridine triphosphate 4.-Uridine 5-diphosphate is phosphorylated by an ATP-driven nucleoside diphosphate kinase resulting in an ADP and an Uridinetriphosphate The uridine triphosphate interacts with a L-glutamine and a water molecule through an ATP driven CTP synthase resulting in an ADP, a phosphate, a hydrogen ion, an L-glutamic acid and a cytidine triphosphate. The cytidine triphosphate interacts with a reduced flavodoxin through a ribonucleoside-triphosphate reductase resulting in the release of a water molecule, an oxidized flavodoxin and a dCTP. The dCTP interacts with a water molecule and a hydrogen ion through a dCTP deaminase resulting in a release of an ammonium molecule and a Deoxyuridine triphosphate. 5.-Uridine 5-diphosphate is phosphorylated by an ATP-driven nucleoside diphosphate kinase resulting in an ADP and an Uridinetriphosphate The uridine triphosphate interacts with a L-glutamine and a water molecule through an ATP driven CTP synthase resulting in an ADP, a phosphate, a hydrogen ion, an L-glutamic acid and a cytidine triphosphate. The cytidine triphosphate then interacts spontaneously with a water molecule resulting in the release of a phosphate, a hydrogen ion and a CDP. The CDP then interacts with a reduced NrdH glutaredoxin-like protein through a ribonucleoside-diphosphate reductase 2 resulting in the release of a water molecule, an oxidized NrdH glutaredoxin-like protein and a dCDP. The dCDP is then phosphorylated through an ATP driven nucleoside diphosphate kinase resulting in an ADP and a dCTP. The dCTP interacts with a water molecule and a hydrogen ion through a dCTP deaminase resulting in a release of an ammonium molecule and a Deoxyuridine triphosphate. 6.-Uridine 5-diphosphate is phosphorylated by an ATP-driven nucleoside diphosphate kinase resulting in an ADP and an Uridinetriphosphate The uridine triphosphate interacts with a L-glutamine and a water molecule through an ATP driven CTP synthase resulting in an ADP, a phosphate, a hydrogen ion, an L-glutamic acid and a cytidine triphosphate. The cytidine triphosphate then interacts spontaneously with a water molecule resulting in the release of a phosphate, a hydrogen ion and a CDP. The CDP interacts with a reduced thioredoxin through a ribonucleoside diphosphate reductase 1 resulting in a release of a water molecule, an oxidized thioredoxin and a dCDP. The dCDP is then phosphorylated through an ATP driven nucleoside diphosphate kinase resulting in an ADP and a dCTP. The dCTP interacts with a water molecule and a hydrogen ion through a dCTP deaminase resulting in a release of an ammonium molecule and a Deoxyuridine triphosphate. The deoxyuridine triphosphate then interacts with a water molecule through a nucleoside triphosphate pyrophosphohydrolase resulting in a release of a hydrogen ion, a phosphate and a dUMP. The dUMP then interacts with a methenyltetrahydrofolate through a thymidylate synthase resulting in a dihydrofolic acid and a 5-thymidylic acid. Then 5-thymidylic acid is then phosphorylated through a nucleoside diphosphate kinase resulting in the release of an ADP and thymidine 5'-triphosphate.

## Genes in the diagram
ECBD_0489, ECBD_0388, argI, pyrI, murB, pyrF, pyrH, ndk, ECBD_2319, ECBD_1043, ECBD_1044, nrdR, dcd, ECBD_1511, rhmA, pyrE, ECBD_1426, ECBD_1425, dut, cbpA, nudI

## Compounds and other labels in the diagram
4,5-Dihydroorotic acid; 4Fe-4S; 5,10-methenyltetrahydrofolate mono-L-glutamate; 5-Thymidylic acid; Adenosine diphosphate; Adenosine triphosphate; Ammonium; an oxidized flavodoxin; an oxidized NrdH glutaredoxin-like protein; a reduced flavodoxin; a reduced NrdH glutaredoxin-like protein; Carbamoyl phosphate; Carbon dioxide; Cytidine triphosphate; Deoxyuridine triphosphate; Dihydrofolic acid; Hydrogen carbonate; Hydrogen Ion; L-Aspartic acid;  L-Glutamate; L-Glutamic acid; L-Glutamine; N-carbamoyl-L-aspartate; Orotate; Orotic acid; Orotidylic acid; oxidized thioredoxin ; Phosphate; Phosphoribosyl pyrophosphate; Pyrophosphate; reduced thioredoxin; Thymidine 5'-triphosphate; Ubiquinol-1; Ubiquinone-1; Uridine 5'-diphosphate; Uridine 5'-monophosphate; Uridine triphosphate; Water